Organism: Psychrobacter luti. Proteins placed by automatic annotation (unreviewed entries).

Sub-pathway: N(2)-acetyl-L-ornithine from L-glutamate
Step 1 of 4: amino-acid N-acetyltransferase (EC 2.3.1.1). Genes: argA (FHS24_002140, A0A839TDR3)
  L-glutamate + acetyl-CoA = N-acetyl-L-glutamate + CoA + H(+) [RHEA:24292]
Step 1 of 4: amino-acid N-acetyltransferase (EC 2.3.1.1); glutamate N-acetyltransferase (EC 2.3.1.35). Genes: argJ (FHS24_000224, A0A839TDR0)
  L-glutamate + acetyl-CoA = N-acetyl-L-glutamate + CoA + H(+) [RHEA:24292]
  N(2)-acetyl-L-ornithine + L-glutamate = N-acetyl-L-glutamate + L-ornithine [RHEA:15349]
Step 2 of 4: acetylglutamate kinase (EC 2.7.2.8). Genes: argB (FHS24_002334, A0A839TEB2)
  N-acetyl-L-glutamate + ATP = N-acetyl-L-glutamyl 5-phosphate + ADP [RHEA:14629]
Step 3 of 4: N-acetyl-gamma-glutamyl-phosphate reductase (EC 1.2.1.38). Genes: argC (FHS24_001980, A0A839THH4)
  N-acetyl-L-glutamate 5-semialdehyde + phosphate + NADP(+) = N-acetyl-L-glutamyl 5-phosphate + NADPH + H(+) [RHEA:21588]
Step 4 of 4: acetylornithine transaminase (EC 2.6.1.11). Genes: argD (FHS24_000400, A0A839T9U8)
  N(2)-acetyl-L-ornithine + 2-oxoglutarate = N-acetyl-L-glutamate 5-semialdehyde + L-glutamate [RHEA:18049]

Sub-pathway: carbamoyl phosphate from bicarbonate
Step 1 of 1: carbamoyl-phosphate synthase (glutamine-hydrolyzing) (EC 6.3.5.5). Genes: carA (FHS24_000698, A0A839T9W1)
  hydrogencarbonate + L-glutamine + 2 ATP + H2O = carbamoyl phosphate + L-glutamate + 2 ADP + phosphate + 2 H(+) [RHEA:18633]
  L-glutamine + H2O = L-glutamate + NH4(+) [RHEA:15889]
Step 1 of 1: carbamoyl-phosphate synthase (glutamine-hydrolyzing) (EC 6.3.5.5); carbamoyl-phosphate synthase (ammonia) (EC 6.3.4.16). Genes: carB (FHS24_000699, A0A839TAP5)
  hydrogencarbonate + L-glutamine + 2 ATP + H2O = carbamoyl phosphate + L-glutamate + 2 ADP + phosphate + 2 H(+) [RHEA:18633]
  hydrogencarbonate + NH4(+) + 2 ATP = carbamoyl phosphate + 2 ADP + phosphate + 2 H(+) [RHEA:18029]

Sub-pathway: L-arginine from L-ornithine and carbamoyl phosphate
Step 2 of 3: argininosuccinate synthase (EC 6.3.4.5). Genes: argG (FHS24_001733, A0A839TFL1)
  L-citrulline + L-aspartate + ATP = 2-(N(omega)-L-arginino)succinate + AMP + diphosphate + H(+) [RHEA:10932]
Step 3 of 3: argininosuccinate lyase (EC 4.3.2.1). Genes: argH (FHS24_001055, A0A839TET4)
  2-(N(omega)-L-arginino)succinate = fumarate + L-arginine [RHEA:24020]

Pathway: L-arginine biosynthesis (amino-acid biosynthesis) in Psychrobacter luti.
